A KEGG organism pathway
Organism: Carboxydothermus hydrogenoformans (Prokaryotes > Bacteria > Clostridia > Carboxydothermus)
Projected from a reference pathway through KEGG orthologs, so not all of it need apply to this organism.

Reaction sequence 1:
(1) 5-Phospho-alpha-D-ribose 1-diphosphate <=> 1-(5-Phospho-D-ribosyl)-ATP. 1-(5-Phospho-D-ribosyl)-ATP + Diphosphate <=> ATP + 5-Phospho-alpha-D-ribose 1-diphosphate (R01071, EC 2.4.2.17). Catalysed by ATP phosphoribosyltransferase: hisG (CHY_1084); ATP phosphoribosyltransferase regulatory subunit: CHY_1083.
(2) 1-(5-Phospho-D-ribosyl)-ATP => Phosphoribosyl-AMP. 1-(5-Phospho-D-ribosyl)-ATP + H2O <=> Phosphoribosyl-AMP + Diphosphate (R04035, EC 3.6.1.31). Catalysed by phosphoribosyl-AMP cyclohydrolase / phosphoribosyl-ATP pyrophosphohydrolase: hisIE (CHY_1091).
(3) Phosphoribosyl-AMP => 5-(5-Phospho-D-ribosylaminoformimino)-1-(5-phosphoribosyl)-imidazole-4-carboxamide. Phosphoribosyl-AMP + H2O <=> 5-(5-Phospho-D-ribosylaminoformimino)-1-(5-phosphoribosyl)-imidazole-4-carboxamide (R04037, EC 3.5.4.19). Catalysed by phosphoribosyl-AMP cyclohydrolase / phosphoribosyl-ATP pyrophosphohydrolase: hisIE.
(4) 5-(5-Phospho-D-ribosylaminoformimino)-1-(5-phosphoribosyl)-imidazole-4-carboxamide <=> N-(5'-Phospho-D-1'-ribulosylformimino)-5-amino-1-(5''-phospho-D-ribosyl)-4-imidazolecarboxamide (R04640, EC 5.3.1.16). Catalysed by phosphoribosylformimino-5-aminoimidazole carboxamide ribotide isomerase: hisA (CHY_1089).
(5) N-(5'-Phospho-D-1'-ribulosylformimino)-5-amino-1-(5''-phospho-D-ribosyl)-4-imidazolecarboxamide => D-erythro-1-(Imidazol-4-yl)glycerol 3-phosphate. N-(5'-Phospho-D-1'-ribulosylformimino)-5-amino-1-(5''-phospho-D-ribosyl)-4-imidazolecarboxamide + L-Glutamine <=> D-erythro-1-(Imidazol-4-yl)glycerol 3-phosphate + 1-(5'-Phosphoribosyl)-5-amino-4-imidazolecarboxamide + L-Glutamate (R04558, EC 4.3.2.10). Catalysed by imidazole glycerol-phosphate synthase subunit HisF: hisF (CHY_1090); imidazole glycerol-phosphate synthase subunit HisH: hisH (CHY_1088).
(6) D-erythro-1-(Imidazol-4-yl)glycerol 3-phosphate => 3-(Imidazol-4-yl)-2-oxopropyl phosphate. D-erythro-1-(Imidazol-4-yl)glycerol 3-phosphate <=> 3-(Imidazol-4-yl)-2-oxopropyl phosphate + H2O (R03457, EC 4.2.1.19). Catalysed by imidazoleglycerol-phosphate dehydratase / histidinol-phosphatase: hisB (CHY_1087).
(7) 3-(Imidazol-4-yl)-2-oxopropyl phosphate <=> L-Histidinol phosphate. L-Histidinol phosphate + 2-Oxoglutarate <=> 3-(Imidazol-4-yl)-2-oxopropyl phosphate + L-Glutamate (R03243, EC 2.6.1.9). Catalysed by histidinol-phosphate aminotransferase: hisC1 (CHY_1086), hisC2 (CHY_1929).
(8) L-Histidinol phosphate => L-Histidinol. L-Histidinol phosphate + H2O <=> L-Histidinol + Orthophosphate (R03013, EC 3.1.3.15). Catalysed by imidazoleglycerol-phosphate dehydratase / histidinol-phosphatase: hisB; histidinol-phosphatase (PHP family): CHY_1234, hisJ (CHY_2084).
(9) L-Histidinol => L-Histidinal. L-Histidinol + NAD+ <=> L-Histidinal + NADH + H+ (R03012, EC 1.1.1.23). Catalysed by histidinol dehydrogenase: hisD (CHY_1085).
(10) L-Histidinal => L-Histidine. L-Histidinal + H2O + NAD+ <=> L-Histidine + NADH + H+ (R01163, EC 1.1.1.23). Catalysed by histidinol dehydrogenase: hisD.

Further reactions:
N-Formimino-L-glutamate <=> L-Glutamate. 5-Formiminotetrahydrofolate + L-Glutamate <=> Tetrahydrofolate + N-Formimino-L-glutamate (R02287, EC 2.1.2.5). Catalysed by glutamate formiminotransferase / 5-formyltetrahydrofolate cyclo-ligase: ftcD (CHY_0695).

Compounds on the reference map, across all species:
L-Glutamate; 2-Oxoglutarate; L-Aspartate; 5-Phospho-alpha-D-ribose 1-diphosphate; L-Histidine; Carnosine; Histamine; N-Formimino-L-glutamate; Urocanate; L-Histidinol; N-Formyl-L-aspartate; N-Formyl-L-glutamate; L-Histidinol phosphate; N(pi)-Methyl-L-histidine; beta-Alanyl-N(pi)-methyl-L-histidine; 3-(Imidazol-4-yl)-2-oxopropyl phosphate; L-Histidinal; 1-(5-Phospho-D-ribosyl)-ATP; Phosphoribosyl-AMP; Imidazole-4-acetate; Imidazol-5-yl-pyruvate; N-Formimino-L-aspartate; 4-Imidazolone-5-propanoate; 1-(5-Phosphoribosyl)imidazole-4-acetate; D-erythro-1-(Imidazol-4-yl)glycerol 3-phosphate; 1-(5'-Phosphoribosyl)-5-amino-4-imidazolecarboxamide; 5-(5-Phospho-D-ribosylaminoformimino)-1-(5-phosphoribosyl)-imidazole-4-carboxamide; N-(5'-Phospho-D-1'-ribulosylformimino)-5-amino-1-(5''-phospho-D-ribosyl)-4-imidazolecarboxamide; N-Methylhistamine; Imidazole-4-acetaldehyde; (1-Ribosylimidazole)-4-acetate; 4-Imidazolone-5-acetate; 4-(beta-Acetylaminoethyl)imidazole; Hydantoin-5-propionate; Imidazole lactate; Ergothioneine; Thiourocanic acid; 4-Oxoglutaramate; Hercynine; Methylimidazole acetaldehyde; Methylimidazoleacetic acid; N-Carbamyl-L-glutamate; Isoglutamine; Formylisoglutamine; Dihydrourocanate; S-(Hercyn-2-yl)-L-cysteine S-oxide; gamma-L-Glutamyl-S-(hercyn-2-yl)-L-cysteine S-oxide

The pathway described above: Histidine metabolism - Carboxydothermus hydrogenoformans
KEGG pathway chy00340
Class: Metabolism > Amino acid metabolism

Modules complete in this genome:
Histidine biosynthesis, PRPP => histidine (M00026)

Related pathways:
Pentose phosphate pathway; Purine metabolism; Alanine, aspartate and glutamate metabolism
